Organism: Paraneptunicella aestuarii NBU2194, genome GCF_019900845.1 (Gammaproteobacteria); 6 of 6 orthologous groups of one pathway present.

- RnfA, Na+-translocating ferredoxin:NAD+ oxidoreductase RNF, RnfA subunit (COG4657; EC 7.2.1.2): KIH87_RS14325 (WP_232358537.1, 194 aa)
- RnfB, Na+-translocating ferredoxin:NAD+ oxidoreductase RNF, RnfB subunit (COG2878; EC 7.2.1.2): KIH87_RS14330 (WP_232358538.1, 198 aa), KIH87_RS18215 (WP_232359272.1, 424 aa)
- RnfC, Na+-translocating ferredoxin:NAD+ oxidoreductase  RNF, RnfC subunit (COG4656; EC 7.2.1.2): KIH87_RS14335 (WP_232358539.1, 712 aa)
- RnfD, Na+-translocating ferredoxin:NAD+ oxidoreductase  RNF, RnfD subunit (COG4658; EC 7.2.1.2): KIH87_RS14340 (WP_232358540.1, 374 aa)
- RnfE, Na+-translocating ferredoxin:NAD+ oxidoreductase  RNF, RnfE subunit (COG4660; EC 7.2.1.2): KIH87_RS14350 (WP_232358542.1, 239 aa)
- RnfG, Na+-translocating ferredoxin:NAD+ oxidoreductase RNF, RnfG subunit (COG4659; EC 7.2.1.2): KIH87_RS14345 (WP_232358541.1, 218 aa)

Pathway or system: Na+-translocating Fd:NADH oxidoreductase.
